# Lysine degradation - Sphingobium fuliginis KK22
KEGG pathway sbar00310
Organism: Sphingobium fuliginis KK22 (Prokaryotes > Bacteria > Alphaproteobacteria > Sphingobium)
The steps and any description are KEGG's general ones. This genome's genes are matched to them by orthology.
Class: Metabolism > Amino acid metabolism

Reactions
- 5-Oxopentanoate <=> Glutarate. 5-Oxopentanoate + NAD+ + H2O <=> Glutarate + NADH + H+ (R02401, EC 1.2.1.20). Catalysed by succinate-semialdehyde dehydrogenase / glutarate-semialdehyde dehydrogenase: H5V43_03320, H5V43_10955, H5V43_17210, H5V43_17445, H5V43_19475, H5V43_22240.
- Glutarate => Glutaryl-CoA. Glutarate + Succinyl-CoA <=> Glutaryl-CoA + Succinate (R13035, EC 2.8.3.-). Catalysed by glutaryl-CoA transferase: H5V43_02940, H5V43_17440, H5V43_22175.
- Glutaryl-CoA => Crotonoyl-CoA. Glutaryl-CoA + Electron-transferring flavoprotein <=> Crotonoyl-CoA + Reduced electron-transferring flavoprotein + CO2 (R02488, EC 1.3.8.6). Catalysed by glutaryl-CoA dehydrogenase: H5V43_17435.
- Crotonoyl-CoA => (S)-3-Hydroxybutanoyl-CoA. (S)-3-Hydroxybutanoyl-CoA <=> Crotonoyl-CoA + H2O (R03026, EC 4.2.1.17). Catalysed by enoyl-CoA hydratase: H5V43_06790; 3-hydroxyacyl-CoA dehydrogenase / enoyl-CoA hydratase / 3-hydroxybutyryl-CoA epimerase: H5V43_06820.
- (S)-3-Hydroxybutanoyl-CoA <=> Acetoacetyl-CoA. (S)-3-Hydroxybutanoyl-CoA + NAD+ <=> Acetoacetyl-CoA + NADH + H+ (R01975, EC 1.1.1.35). Catalysed by 3-hydroxyacyl-CoA dehydrogenase / enoyl-CoA hydratase / 3-hydroxybutyryl-CoA epimerase: H5V43_06820.
- Acetoacetyl-CoA => Acetyl-CoA. 2 Acetyl-CoA <=> CoA + Acetoacetyl-CoA (R00238, EC 2.3.1.9). Catalysed by acetyl-CoA C-acetyltransferase: H5V43_05830, H5V43_06505, H5V43_06815, H5V43_09615, H5V43_09680, H5V43_14095, H5V43_18015, H5V43_20335, H5V43_21325, H5V43_21755.
- [Dihydrolipoyllysine-residue succinyltransferase] S-glutaryldihydrolipoyllysine => Glutaryl-CoA. Glutaryl-CoA + Enzyme N6-(dihydrolipoyl)lysine <=> CoA + [Dihydrolipoyllysine-residue succinyltransferase] S-glutaryldihydrolipoyllysine (R02571, EC 2.3.1.61). Catalysed by 2-oxoglutarate dehydrogenase E2 component (dihydrolipoamide succinyltransferase): odhB (H5V43_01930).
- Enzyme N6-(dihydrolipoyl)lysine => Enzyme N6-(lipoyl)lysine. Enzyme N6-(dihydrolipoyl)lysine + NAD+ <=> Enzyme N6-(lipoyl)lysine + NADH + H+ (R07618, EC 1.8.1.4). Catalysed by dihydrolipoyl dehydrogenase: lpdA (H5V43_01940), lpdA (H5V43_06735).
- D-Lysine <=> 6-Amino-2-oxohexanoate. D-Lysine + 2-Oxo acid <=> 6-Amino-2-oxohexanoate + D-Amino acid (R02851, EC 2.6.1.21). Catalysed by D-alanine transaminase: H5V43_12600.
- L-Hydroxylysine => 5-Phosphooxy-L-lysine. GTP + L-Hydroxylysine <=> GDP + 5-Phosphooxy-L-lysine (R03378, EC 2.7.1.81). Catalysed by hydroxylysine kinase: H5V43_11085.
- 4-Trimethylammoniobutanal => 4-Trimethylammoniobutanoate. 4-Trimethylammoniobutanal + NAD+ + H2O <=> 4-Trimethylammoniobutanoate + NADH + H+ (R03283, EC 1.2.1.3). Catalysed by aldehyde dehydrogenase (NAD+): H5V43_03545, H5V43_06460, H5V43_11055, H5V43_18880.
